A KEGG organism pathway
Organism: Macadamia integrifolia (macadamia nut) (Eukaryotes > Plants > Eudicots > Protea family)
Genes are placed on KEGG's reference pathway by orthology. The organism may not use every step.

Reaction sequence 1 (genes listed for only part of it):
1) (9Z,12Z,15Z)-Octadecatrienoic acid => 13(S)-HPOT. (9Z,12Z,15Z)-Octadecatrienoic acid + Oxygen <=> 13(S)-HPOT (R07869, EC 1.13.11.12). Catalysed by lipoxygenase: 122060438, 122061180, 122071840, 122083217, 122086147, 122088494, 122088943, 122089002, 122089004, 122089211, 122091950.
2) 13(S)-HPOT => (9Z,15Z)-(13S)-12,13-Epoxyoctadeca-9,11,15-trienoic acid. 13(S)-HPOT <=> (9Z,15Z)-(13S)-12,13-Epoxyoctadeca-9,11,15-trienoic acid + H2O (R07863, EC 4.2.1.92). Catalysed by hydroperoxide dehydratase: 122065458, 122065460, 122072711, 122091903.
3) (9Z,15Z)-(13S)-12,13-Epoxyoctadeca-9,11,15-trienoic acid <=> (9S,13S,15Z)-12-Oxophyto-10,15-dienoate (R03402, EC 5.3.99.6). Catalysed by allene oxide cyclase: 122075712, 122078647.
4) (9S,13S,15Z)-12-Oxophyto-10,15-dienoate => (9S,13S,15Z)-12-Oxo-10,11-dihydrophyto-15-enoate. (9S,13S,15Z)-12-Oxo-10,11-dihydrophyto-15-enoate + NADP+ <=> (9S,13S,15Z)-12-Oxophyto-10,15-dienoate + NADPH + H+ (R03401, EC 1.3.1.42). Catalysed by 12-oxophytodienoic acid reductase: 122061140, 122062769, 122064410, 122072689, 122075946.
5) (9S,13S,15Z)-12-Oxo-10,11-dihydrophyto-15-enoate => OPC8-CoA. ATP + (9S,13S,15Z)-12-Oxo-10,11-dihydrophyto-15-enoate + CoA <=> AMP + Diphosphate + OPC8-CoA (R07887, EC 6.2.1.-). Catalysed by OPC-8:0 CoA ligase 1: 122064688, 122083862, 122091020.
6) OPC8-CoA => trans-2-Enoyl-OPC8-CoA. OPC8-CoA + FAD <=> trans-2-Enoyl-OPC8-CoA + FADH2 (R07888, EC 1.3.3.6). Catalysed by acyl-CoA oxidase: 122082081, 122089241, 122092067, 122092068.
7) trans-2-Enoyl-OPC8-CoA => 3-Oxo-OPC8-CoA. 3-Hydroxy-OPC8-CoA <=> trans-2-Enoyl-OPC8-CoA + H2O (R07889, EC 4.2.1.17). Catalysed by enoyl-CoA hydratase/3-hydroxyacyl-CoA dehydrogenase: 122070826, 122076058, 122082607, 122091877. Alternatively: 3-Hydroxy-OPC8-CoA + NAD+ <=> 3-Oxo-OPC8-CoA + NADH + H+ (R07890, EC 1.1.1.211, 1.1.1.35). Catalysed by enoyl-CoA hydratase/3-hydroxyacyl-CoA dehydrogenase: 122070826, 122076058, 122082607, 122091877.
8) 3-Oxo-OPC8-CoA => OPC6-CoA. OPC6-CoA + Acetyl-CoA <=> CoA + 3-Oxo-OPC8-CoA (R07891, EC 2.3.1.16). Catalysed by acetyl-CoA acyltransferase 1: 122059657, 122091845.
9) OPC6-CoA => trans-2-Enoyl-OPC6-CoA. OPC6-CoA + FAD <=> trans-2-Enoyl-OPC6-CoA + FADH2 (R07892, EC 1.3.3.6). Catalysed by acyl-CoA oxidase: 122082081, 122089241, 122092067, 122092068.
10) trans-2-Enoyl-OPC6-CoA => 3-Oxo-OPC6-CoA. 3-Hydroxy-OPC6-CoA <=> trans-2-Enoyl-OPC6-CoA + H2O (R07893, EC 4.2.1.17). Catalysed by enoyl-CoA hydratase/3-hydroxyacyl-CoA dehydrogenase: 122070826, 122076058, 122082607, 122091877. Alternatively: 3-Hydroxy-OPC6-CoA + NAD+ <=> 3-Oxo-OPC6-CoA + NADH + H+ (R07894, EC 1.1.1.211, 1.1.1.35). Catalysed by enoyl-CoA hydratase/3-hydroxyacyl-CoA dehydrogenase: 122070826, 122076058, 122082607, 122091877.
11) 3-Oxo-OPC6-CoA => OPC4-CoA. OPC4-CoA + Acetyl-CoA <=> CoA + 3-Oxo-OPC6-CoA (R07895, EC 2.3.1.16). Catalysed by acetyl-CoA acyltransferase 1: 122059657, 122091845.
12) OPC4-CoA => trans-2-Enoyl-OPC4-CoA. OPC4-CoA + FAD <=> trans-2-Enoyl-OPC4-CoA + FADH2 (R07896, EC 1.3.3.6). Catalysed by acyl-CoA oxidase: 122082081, 122089241, 122092067, 122092068.
13) trans-2-Enoyl-OPC4-CoA => 3-Oxo-OPC4-CoA. 3-Hydroxy-OPC4-CoA <=> trans-2-Enoyl-OPC4-CoA + H2O (R07897, EC 4.2.1.17). Catalysed by enoyl-CoA hydratase/3-hydroxyacyl-CoA dehydrogenase: 122070826, 122076058, 122082607, 122091877. Alternatively: 3-Hydroxy-OPC4-CoA + NAD+ <=> 3-Oxo-OPC4-CoA + NADH + H+ (R07898, EC 1.1.1.211, 1.1.1.35). Catalysed by enoyl-CoA hydratase/3-hydroxyacyl-CoA dehydrogenase: 122070826, 122076058, 122082607, 122091877.
14) 3-Oxo-OPC4-CoA => (+)-7-Isojasmonic acid CoA. (+)-7-Isojasmonic acid CoA + Acetyl-CoA <=> CoA + 3-Oxo-OPC4-CoA (R07899, EC 2.3.1.16). Catalysed by acetyl-CoA acyltransferase 1: 122059657, 122091845.
15) (+)-7-Isojasmonic acid CoA => (+)-7-Isojasmonic acid. Reaction R07902. No gene is listed for this step.

Further reactions:
(9Z,12Z,15Z)-Octadecatrienoic acid => 9(S)-HPOT. (9Z,12Z,15Z)-Octadecatrienoic acid + Oxygen <=> 9(S)-HPOT (R07864, EC 1.13.11.12). Catalysed by lipoxygenase: 122060438, 122061180, 122071840, 122083217, 122086147, 122088494, 122088943, 122089002, 122089004, 122089211, 122091950.
9(S)-HPOT => 9,10-EOT. 9(S)-HPOT <=> 9,10-EOT + H2O (R07865, EC 4.2.1.92). Catalysed by hydroperoxide dehydratase: 122065458, 122065460, 122072711, 122091903.
9(S)-HPOT => 3,6-Nonadienal + 9-Oxononanoic acid. 9(S)-HPOT <=> 9-Oxononanoic acid + 3,6-Nonadienal (R07868). Catalysed by hydroperoxide lyase: 122093915.
(9Z,12Z,15Z)-Octadecatrienoic acid => 2(R)-HPOT. (9Z,12Z,15Z)-Octadecatrienoic acid + Oxygen <=> 2(R)-HPOT (R12775, EC 1.13.11.92). Catalysed by fatty acid alpha-dioxygenase: 122081730, 122081742, 122094355.
13(S)-HPOT => 3-Hexenal + 12-Oxo-9(Z)-dodecenoic acid. 13(S)-HPOT <=> 12-Oxo-9(Z)-dodecenoic acid + 3-Hexenal (R07870). Catalysed by hydroperoxide lyase: 122093915.
3-Hexenal => 3-Hexenol. 3-Hexenal + NADH + H+ <=> 3-Hexenol + NAD+ (R10783, EC 1.1.1.1). Catalysed by alcohol dehydrogenase class-P: 122061456, 122065183, 122065188, 122065190, 122065191, 122085959, 122086002, 122086015, 122086027, 122088950, 122088951, 122089443, 122094279.
9-Hydroxy-12-oxo-10(E),15(Z)-octadecadienoic acid => 9-Hydroxy-12-oxo-15(Z)-octadecenoic acid. 9-Hydroxy-12-oxo-10(E),15(Z)-octadecadienoic acid + NADPH + H+ <=> 9-Hydroxy-12-oxo-15(Z)-octadecenoic acid + NADP+ (R12141, EC 1.3.1.-). Catalysed by chloroplastic oxoene reductase: 122089194, 122091679.
(-)-Jasmonic acid => Methyl jasmonate. S-Adenosyl-L-methionine + (-)-Jasmonic acid <=> S-Adenosyl-L-homocysteine + Methyl jasmonate (R05759, EC 2.1.1.141). Catalysed by jasmonate O-methyltransferase: 122063805.
Phosphatidylcholine => (9Z,12Z,15Z)-Octadecatrienoic acid. Phosphatidylcholine + H2O <=> 1-Acyl-sn-glycero-3-phosphocholine + (9Z,12Z,15Z)-Octadecatrienoic acid (R07859, EC 3.1.1.4). Catalysed by secretory phospholipase A2: 122076052; TAG lipase / steryl ester hydrolase / phospholipase A2 / LPA acyltransferase: 122059481, 122087120, 122091180, 122093322.
Phosphatidylcholine => (9Z,12Z,15Z)-Octadecatrienoic acid. Phosphatidylcholine + H2O <=> 2-Acyl-sn-glycero-3-phosphocholine + (9Z,12Z,15Z)-Octadecatrienoic acid (R07860, EC 3.1.1.32). Catalysed by phospholipase A1: 122070080, 122072830, 122074265, 122085487; phospholipase A1: 122089101, 122089289.

The pathway described above: alpha-Linolenic acid metabolism - Macadamia integrifolia (macadamia nut)
KEGG pathway ming00592
Class: Metabolism > Lipid metabolism

Modules complete in this genome:
Jasmonic acid biosynthesis (M00113)
